A KEGG organism pathway
Organism: Halobacteroides halobius (Prokaryotes > Bacteria > Clostridia > Halobacteroides)
Genes are placed on KEGG's reference pathway by orthology. The organism may not use every step.
Only part of this genome's gene assignments is listed here.

[Reaction sequence 1]
Step 1: Pantothenate => D-4'-Phosphopantothenate. ATP + Pantothenate <=> ADP + D-4'-Phosphopantothenate (R03018, EC 2.7.1.33). Catalysed by type III pantothenate kinase: Halha_0140.
Step 2: D-4'-Phosphopantothenate => (R)-4'-Phosphopantothenoyl-L-cysteine. CTP + D-4'-Phosphopantothenate + L-Cysteine <=> CMP + Diphosphate + (R)-4'-Phosphopantothenoyl-L-cysteine (R04231, EC 6.3.2.5). Catalysed by phosphopantothenoylcysteine decarboxylase / phosphopantothenate---cysteine ligase: Halha_0861.
Step 3: (R)-4'-Phosphopantothenoyl-L-cysteine => Pantetheine 4'-phosphate. (R)-4'-Phosphopantothenoyl-L-cysteine <=> Pantetheine 4'-phosphate + CO2 (R03269, EC 4.1.1.36). Catalysed by phosphopantothenoylcysteine decarboxylase / phosphopantothenate---cysteine ligase: Halha_0861.
Step 4: Pantetheine 4'-phosphate <=> Dephospho-CoA. ATP + Pantetheine 4'-phosphate <=> Diphosphate + Dephospho-CoA (R03035, EC 2.7.7.3). Catalysed by pantetheine-phosphate adenylyltransferase: Halha_1209.
Step 5: Dephospho-CoA => CoA. ATP + Dephospho-CoA <=> ADP + CoA (R00130, EC 2.7.1.24). Catalysed by dephospho-CoA kinase: Halha_0434.

[Reaction sequence 2 (genes listed for only part of it)]
Step 1: L-Valine <=> 3-Methyl-2-oxobutanoic acid. L-Valine + 2-Oxoglutarate <=> 3-Methyl-2-oxobutanoic acid + L-Glutamate (R01214, EC 2.6.1.42). Catalysed by branched-chain amino acid aminotransferase: Halha_1587.
Step 2: 3-Methyl-2-oxobutanoic acid => 2-Dehydropantoate. 5,10-Methylenetetrahydrofolate + 3-Methyl-2-oxobutanoic acid + H2O <=> Tetrahydrofolate + 2-Dehydropantoate (R01226, EC 2.1.2.11). Catalysed by 3-methyl-2-oxobutanoate hydroxymethyltransferase: Halha_0135.
Step 3: 2-Dehydropantoate <=> (R)-Pantoate. Reaction R02472.
Step 4: New starting compound: L-Aspartate => beta-Alanine. L-Aspartate <=> beta-Alanine + CO2 (R00489, EC 4.1.1.11). Catalysed by aspartate 1-decarboxylase: Halha_0137.
Step 5: (R)-Pantoate + beta-Alanine => Pantothenate. ATP + (R)-Pantoate + beta-Alanine <=> AMP + Diphosphate + Pantothenate (R02473, EC 6.3.2.1). Catalysed by pantoate--beta-alanine ligase: Halha_0136.

[Further reactions]
CoA + Apo-[acyl-carrier protein] => Acyl-carrier protein + Adenosine 3',5'-bisphosphate. CoA + Apo-[acyl-carrier protein] <=> Adenosine 3',5'-bisphosphate + Acyl-carrier protein (R01625, EC 2.7.8.7). Catalysed by holo-[acyl-carrier protein] synthase: Halha_0285.
Pyruvate => (S)-2-Acetolactate. (S)-2-Acetolactate + CO2 <=> 2 Pyruvate (R00226, EC 2.2.1.6). Catalysed by acetolactate synthase I/II/III large subunit: Halha_0243; acetolactate synthase I/III small subunit: Halha_0244.
(S)-2-Acetolactate => (R)-2,3-Dihydroxy-3-methylbutanoate. (R)-2,3-Dihydroxy-3-methylbutanoate + NADP+ <=> (S)-2-Acetolactate + NADPH + H+ (R04439, EC 1.1.1.86). Catalysed by ketol-acid reductoisomerase: Halha_0245.
(R)-2,3-Dihydroxy-3-methylbutanoate => 3-Methyl-2-oxobutanoic acid. (R)-2,3-Dihydroxy-3-methylbutanoate <=> 3-Methyl-2-oxobutanoic acid + H2O (R04441, EC 4.2.1.9). Catalysed by dihydroxy-acid dehydratase: Halha_0228, Halha_2522, Halha_2523.
5,6-Dihydrouracil => 3-Ureidopropionate. 5,6-Dihydrouracil + H2O <=> 3-Ureidopropionate (R02269, EC 3.5.2.2). Catalysed by dihydropyrimidinase: Halha_1061.
Pantetheine => Pantetheine 4'-phosphate. ATP + Pantetheine <=> ADP + Pantetheine 4'-phosphate (R02971, EC 2.7.1.33). Catalysed by type III pantothenate kinase: Halha_0140.
N-((R)-Pantothenoyl)-L-cysteine => (R)-4'-Phosphopantothenoyl-L-cysteine. ATP + N-((R)-Pantothenoyl)-L-cysteine <=> ADP + (R)-4'-Phosphopantothenoyl-L-cysteine (R04391, EC 2.7.1.33). Catalysed by type III pantothenate kinase: Halha_0140.

Name of this pathway: Pantothenate and CoA biosynthesis - Halobacteroides halobius
KEGG pathway hhl00770
Class: Metabolism > Metabolism of cofactors and vitamins

[Modules complete in this genome]
Valine/isoleucine biosynthesis, pyruvate => valine / 2-oxobutanoate => isoleucine (M00019)
Coenzyme A biosynthesis, pantothenate => CoA (M00120)
